Organism: Affinirhizobium straminoryzae. Proteins placed by automatic annotation (unreviewed entries).

Sub-pathway: 3-deoxy-D-manno-octulosonate from D-ribulose 5-phosphate
Step 2 of 3: 3-deoxy-8-phosphooctulonate synthase (EC 2.5.1.55). Genes: kdsA (FNA46_03700, A0A549TFW8)
  D-arabinose 5-phosphate + phosphoenolpyruvate + H2O = 3-deoxy-alpha-D-manno-2-octulosonate-8-phosphate + phosphate [RHEA:14053]

Pathway: 3-deoxy-D-manno-octulosonate biosynthesis (carbohydrate biosynthesis) in Affinirhizobium straminoryzae.
